Organism: Rhizobium subbaraonis. Proteins placed by automatic annotation (unreviewed entries).

Sub-pathway: 2-amino-4-hydroxy-6-hydroxymethyl-7,8-dihydropteridine diphosphate from 7,8-dihydroneopterin triphosphate
Step 3 of 4: dihydroneopterin aldolase (EC 4.1.2.25). Genes: SAMN05892877_110116 (A0A285ULJ9)
  7,8-dihydroneopterin = 6-hydroxymethyl-7,8-dihydropterin + glycolaldehyde [RHEA:10540]

Sub-pathway: 7,8-dihydrofolate from 2-amino-4-hydroxy-6-hydroxymethyl-7,8-dihydropteridine diphosphate and 4-aminobenzoate
Step 1 of 2: dihydropteroate synthase (EC 2.5.1.15). Genes: SAMN05892877_110117 (A0A285UPX1)
  (7,8-dihydropterin-6-yl)methyl diphosphate + 4-aminobenzoate = 7,8-dihydropteroate + diphosphate [RHEA:19949]
Step 2 of 2: tetrahydrofolate synthase (EC 6.3.2.17). Genes: SAMN05892877_10436 (A0A285U5I4)
  (6S)-5,6,7,8-tetrahydrofolyl-(gamma-L-Glu)(n) + L-glutamate + ATP = (6S)-5,6,7,8-tetrahydrofolyl-(gamma-L-Glu)(n+1) + ADP + phosphate + H(+) [RHEA:10580]

Sub-pathway: 5,6,7,8-tetrahydrofolate from 7,8-dihydrofolate
Step 1 of 1: dihydrofolate reductase (EC 1.5.1.3). Genes: SAMN05892877_10758 (A0A285UE95)
  (6S)-5,6,7,8-tetrahydrofolate + NADP(+) = 7,8-dihydrofolate + NADPH + H(+) [RHEA:15009]

Not placed at a step:
Other members. Genes: SAMN05892877_110115 (A0A285ULD0)

Pathway: tetrahydrofolate biosynthesis (cofactor biosynthesis) in Rhizobium subbaraonis.
